MapMan bin: RNA processing > messenger ribonucleoparticle (mRNP) export > TREX/THO mRNP trafficking complex > THO subcomplex > component THOC7
Species: Hordeum vulgare
Database: MapMan bin assignment (PLAZA 5.0)
Identifier: 16.10.1.1.6
Parent bin: RNA processing > messenger ribonucleoparticle (mRNP) export > TREX/THO mRNP trafficking complex > THO subcomplex

Genes assigned to this bin (1):
- Horvu_MOREX_6H01G094500
